Organism: Panicum hallii
Source: MapMan bin assignment (PLAZA 5.0)

Genes assigned to this bin (5):
Pahal.1G460700, Pahal.4G004100, Pahal.4G294500, Pahal.9G436800, Pahal.9G472900

MapMan bin: Carbohydrate metabolism > sucrose metabolism > degradation > sucrose synthase
Identifier: 3.1.4.2
Parent bin: Carbohydrate metabolism > sucrose metabolism > degradation
